Organism: Cardamine hirsuta
Source: MapMan bin assignment (PLAZA 5.0)

Genes assigned to this bin (2):
- CARHR082840
- CARHR085720

MapMan bin: Vesicle trafficking > post-Golgi trafficking > clathrin coated vesicle (CCV) machinery > clathrin triskelion structure > heavy chain
Identifier: 22.3.1.1.1
Parent bin: Vesicle trafficking > post-Golgi trafficking > clathrin coated vesicle (CCV) machinery > clathrin triskelion structure
